Protein homeostasis > ubiquitin-proteasome system > ubiquitin-fold protein conjugation > MUB conjugation > ubiquitin-fold protein (MUB)
Beta vulgaris, MapMan bin assignment (PLAZA 5.0)

Identifier: 19.2.2.5.1
Parent bin: Protein homeostasis > ubiquitin-proteasome system > ubiquitin-fold protein conjugation > MUB conjugation

Genes assigned to this bin (2):
- EL10Ac5g11354
- EL10Ac6g15448
